Longevity regulating pathway - multiple species in Saccharomyces eubayanus
Subsystem of ecModel_batch_curated (Yeast-Species-GEMs, ec_Saccharomyces_eubayanus_GEM), a genome-scale metabolic model of Saccharomyces eubayanus. It holds 10 reactions and 9 genes.

1. adenylate cyclase, EC 4.6.1.1
   ATP → 3',5'-cyclic AMP + diphosphate  (cytoplasm)
   Genes: A0A0L8RGN3_SACEU

2. nicotinamidase, EC 3.5.1.19
   H2O + nicotinamide → ammonium + nicotinate  (cytoplasm)
   Genes: A0A0L8RJX2_SACEU

3. catalase (No1)
   2 hydrogen peroxide + 2.2222e-09 prot_A0A0L8RK92 → 2 H2O + oxygen  (cytoplasm)
   Genes: A0A0L8RK92_SACEU

4. catalase (No1)
   2 hydrogen peroxide [peroxisome] + 2.2222e-09 prot_A0A0L8RPJ1 [cytoplasm] → 2 H2O [peroxisome] + oxygen [peroxisome]
   Genes: A0A0L8RPJ1_SACEU

5. NAD nucleosidase nuclear (arm)
   H2O + NAD → pmet_r_0767  (nucleus)
   Genes: A0A0L8RAU2_SACEU or A0A0L8RAS1_SACEU or A0A0L8RLV5_SACEU or A0A0L8RII9_SACEU or A0A0L8RN98_SACEU

6. NAD nucleosidase nuclear (No1)
   pmet_r_0767 [nucleus] + 2.0129e-05 prot_A0A0L8RAU2 [cytoplasm] → ADP-ribose [nucleus] + H+ [nucleus] + nicotinamide [nucleus]
   Genes: A0A0L8RAU2_SACEU

7. NAD nucleosidase nuclear (No2)
   pmet_r_0767 [nucleus] + 2.0129e-05 prot_A0A0L8RAS1 [cytoplasm] → ADP-ribose [nucleus] + H+ [nucleus] + nicotinamide [nucleus]
   Genes: A0A0L8RAS1_SACEU

8. NAD nucleosidase nuclear (No3)
   pmet_r_0767 [nucleus] + 2.0129e-05 prot_A0A0L8RLV5 [cytoplasm] → ADP-ribose [nucleus] + H+ [nucleus] + nicotinamide [nucleus]
   Genes: A0A0L8RLV5_SACEU

9. NAD nucleosidase nuclear (No4)
   pmet_r_0767 [nucleus] + 2.0129e-05 prot_A0A0L8RII9 [cytoplasm] → ADP-ribose [nucleus] + H+ [nucleus] + nicotinamide [nucleus]
   Genes: A0A0L8RII9_SACEU

10. NAD nucleosidase nuclear (No5)
   pmet_r_0767 [nucleus] + 2.0129e-05 prot_A0A0L8RN98 [cytoplasm] → ADP-ribose [nucleus] + H+ [nucleus] + nicotinamide [nucleus]
   Genes: A0A0L8RN98_SACEU